A KEGG organism pathway
Organism: Methanothrix soehngenii (Prokaryotes > Archaea > Methanobacteriota > Methanothrix)
Genes are placed on KEGG's reference pathway by orthology. The organism may not use every step.

Reaction sequence 1 (genes listed for only part of it)
(1) D-Galactose => alpha-D-Galactose. Reaction R10619. No gene is listed for this step.
(2) alpha-D-Galactose => alpha-D-Galactose 1-phosphate. Reaction R01092. No gene is listed for this step.
(3) alpha-D-Galactose 1-phosphate + UDP-glucose <=> UDP-alpha-D-galactose + D-Glucose 1-phosphate. UDP-glucose + alpha-D-Galactose 1-phosphate <=> D-Glucose 1-phosphate + UDP-alpha-D-galactose (R00955, EC 2.7.7.12). Catalysed by UDPglucose--hexose-1-phosphate uridylyltransferase: MCON_1484.
(4) UDP-alpha-D-galactose <=> UDP-glucose. UDP-glucose <=> UDP-alpha-D-galactose (R00291, EC 5.1.3.2). Catalysed by UDP-glucose 4-epimerase: MCON_1223, MCON_1457, MCON_1862, MCON_3230.

Further reactions
- D-Glucose 1-phosphate <=> alpha-D-Glucose 6-phosphate (R00959, EC 5.4.2.2). Catalysed by phosphomannomutase / phosphoglucomutase: MCON_0725.

Compounds on the reference map, across all species
UDP-glucose; D-Glucose; UDP-alpha-D-galactose; D-Fructose 6-phosphate; Sucrose; D-Fructose; D-Glucose 1-phosphate; Glycerone phosphate; Glycerol; D-Glyceraldehyde 3-phosphate; D-Galactose; myo-Inositol; D-Mannose; Lactose; alpha-D-Glucose; alpha-D-Galactose 1-phosphate; Raffinose; D-Glyceraldehyde; alpha-D-Glucose 6-phosphate; D-Sorbitol; D-Tagatose; D-Galactonate; alpha-D-Galactose; D-Tagatose 6-phosphate; D-Galactose 6-phosphate; N-Acetyl-D-galactosamine; 2-Dehydro-3-deoxy-D-galactonate; alpha-D-Galactosyl-(1->3)-1D-myo-inositol; 2-Dehydro-3-deoxy-6-phospho-D-galactonate; Stachyose; Galactitol; D-Galactosamine; D-Galactono-1,5-lactone; D-Galactono-1,4-lactone; UDP-alpha-D-galactofuranose; D-Tagatose 1,6-bisphosphate; Lactose 6'-phosphate; Melibiitol; Epimelibiose; 3-beta-D-Galactosyl-sn-glycerol; Melibiose; D-Gal alpha 1->6D-Gal alpha 1->6D-Glucose; Galactan; Galactitol 1-phosphate; N-Acetyl-D-galactosamine 6-phosphate; D-Galactosamine 6-phosphate

This pathway is Galactose metabolism - Methanothrix soehngenii.
KEGG pathway mcj00052
Class: Metabolism > Carbohydrate metabolism

Related pathways
- Glycolysis / Gluconeogenesis; Pentose phosphate pathway; Pentose and glucuronate interconversions; Fructose and mannose metabolism; Amino sugar and nucleotide sugar metabolism
